Path2Models BMID000000142146: Aflatoxin biosynthesis
Organism: Thiomonas sp. (strain 3As)
1 reaction and 4 genes.
The model assigns no subsystems; reactions are grouped by the KEGG pathway of their KEGG reaction, so a group may be only a fragment of its pathway. Arrows are two-way because the pipeline did not curate directions.

- H(+) + malonyl-CoA(5-) + ADP + phosphate <=> acetyl-CoA(4-) + ATP + bicarbonate in the intracellular. Acetyl-CoA:carbon-dioxide ligase (ADP-forming) (EC 6.4.1.2), encoded by THI_RS02110 [THI_0446] or accD [THI_2697] or accB [THI_2760] or accC [THI_2761].

Genes: THI_RS02110, accD, accB, accC